Carbohydrate-active enzymes of one genome, by CAZy family (locus or protein name [GenBank protein]).
Glycoside Hydrolases (GH) in 13 proteins; GlycosylTransferases (GT) in 20 proteins; Polysaccharide Lyases (PL) in 1 proteins; Carbohydrate Esterases (CE) in 2 proteins; Carbohydrate-Binding Modules (CBM) in 5 proteins

GH1
  KUH140087_2380 (LacG) [BBN31507.1]
  KUH140087_1633 (BglA) [BBN30762.1]
GH13
  KUH140087_1445 (TreC) [BBN30575.1]
  KUH140087_0469 (MalA) [BBN29623.1]
GH32
  KUH140087_2535 (ScrB) [BBN31648.1]
GH73
  KUH140087_1926 [BBN31053.1]
  KUH140087_0219 [BBN29373.1]
  KUH140087_0908 (AtL) [BBN30061.1]
  KUH140087_2268 (LytA) [BBN31395.1]
GH170
  KUH140087_1699 [BBN30828.1]
GHnc
  KUH140087_2476 (SceD) [BBN31594.1]
  KUH140087_2007 (IsaA) [BBN31134.1]
  KUH140087_0013 [BBN29207.1]
GT2
  KUH140087_1898 (IcaA) [BBN31025.1]
  KUH140087_1640 [BBN30769.1]
  KUH140087_1185 [BBN30334.1]
  KUH140087_1249 (TagX) [BBN30398.1]
GT4
  KUH140087_0925 [BBN30078.1]
  KUH140087_1922 [BBN31049.1]
  KUH140087_1731 (Cap5L) [BBN30860.1]
  KUH140087_1336 [BBN30485.1]
  KUH140087_1335 [BBN30484.1]
  KUH140087_1760 [BBN30889.1]
  KUH140087_0517 [BBN29671.1]
GT8
  KUH140087_1923 [BBN31050.1]
GT26
  KUH140087_1253 (WecG) [BBN30402.1]
GT28
  KUH140087_0555 (MurG) [BBN29709.1]
  KUH140087_0945 (YpfP) [BBN30096.1]
GT51
  KUH140087_0525 (Pbp2) [BBN29679.1]
  KUH140087_0088 (SgtB) [BBN29282.1]
  KUH140087_0262 (MrcB) [BBN29416.1]
GT119
  KUH140087_0850 (FtsW) [BBN30003.1]
  KUH140087_2487 [BBN31605.1]
PL8
  KUH140087_2365 (HysA) [BBN31492.1]
CE4
  KUH140087_1896 (IcaB) [BBN31023.1]
CE9
  KUH140087_1188 (NagA) [BBN30337.1]
CBM50
  KUH140087_1134 [BBN30283.1]
  KUH140087_1780 [BBN30909.1]
  KUH140087_0496 (EbpS) [BBN29650.1]
CBM50+CBM50
  KUH140087_1224 [BBN30373.1]
CBM50+CBM50+CBM50
  KUH140087_1456 [BBN30585.1]

This is Staphylococcus aureus KUH140087.